ABC transporters - Mycolicibacterium chitae
KEGG pathway mcht02010
Organism: Mycolicibacterium chitae (Prokaryotes > Bacteria > Actinomycetota > Mycolicibacterium)
Derived from the reference map by orthology, which does not show that the pathway is active here.
Class: Environmental Information Processing > Membrane transport

## Interactions and regulation (reference wiring, genes placed by orthology)
* Sulfate/Thiosulfate is linked to the complex of cysA + cysW + cysT (relation type not given).
* Orthophosphate is linked to the complex of pstB + pstA + MCHIJ_21840 [pstC] + MCHIJ_21850 [pstS] (relation type not given).
* L-Glutamine is linked to the complex of MCHIJ_24880 [glnQ] + MCHIJ_24870 [glnH] (relation type not given).
* Orthophosphoric monoester is linked to the complex of phnC_1/phnC_2 + phnE_1/phnE_2 + phnD_1/phnD_2 (relation type not given).
* Lipopolysaccharide is linked to the complex of MCHIJ_16890 [wzt] + MCHIJ_16870 [wzm] (relation type not given).
* Taurine is linked to the complex of MCHIJ_15460 [tauB] + MCHIJ_15440 [tauC] + MCHIJ_15450 [tauA] (relation type not given).
* Alkanesulfonate is linked to the complex of ssuB_1/ssuB_2/MCHIJ_20640 [ssuB] + MCHIJ_27070 [ssuC]/MCHIJ_39050 [ssuC]/MCHIJ_20650 [ssuC] + MCHIJ_27080 [ssuA]/MCHIJ_39060 [ssuA]/MCHIJ_20660 [ssuA] (relation type not given).
* Spermidine/Putrescine is linked to the complex of potA + MCHIJ_39730 [potB] + MCHIJ_39740 [potC] + MCHIJ_39720 [potD] (relation type not given).
* Fe3+ is linked to the complex of MCHIJ_37670 [afuC]/MCHIJ_15510 [afuC] + MCHIJ_37660 [afuB]/MCHIJ_15500 [afuB] + MCHIJ_37650 [afuA]/MCHIJ_15490 [afuA] (relation type not given).
* Molybdate is linked to the complex of MCHIJ_17890 [modC] + modB + modA (relation type not given).
* L-Cystine is linked to the complex of MCHIJ_17430 [tcyC] + MCHIJ_17440 [tcyA] (relation type not given).
* L-Glutamate is linked to the complex of MCHIJ_43980 [gluA] + MCHIJ_44010 [gluD] + MCHIJ_44000 [gluC] + MCHIJ_43990 [gluB] (relation type not given).
* Maltose/Maltodextrin is linked to MCHIJ_26940 [msmX] (relation type not given).
* Betaine/Choline/L-Proline is linked to the complex of MCHIJ_17220 [opuA] + MCHIJ_17230 [opuBD]/MCHIJ_17240 [opuBD] + proX (relation type not given).
* Galactose oligosaccharide/Cyclomaltodextrin/Maltodextrin is linked to MCHIJ_26940 [msmX] (relation type not given).
* L-Valine/L-Leucine/L-Isoleucine is linked to the complex of MCHIJ_27730 [livF] group (MCHIJ_27730 [livF], MCHIJ_32310 [livF], MCHIJ_35310 [livF], MCHIJ_09180 [livF]) + livG group (livG, MCHIJ_35320 [livG], MCHIJ_32320 [livG], MCHIJ_09190 [livG]) + MCHIJ_35330 [livM] group (MCHIJ_35330 [livM], MCHIJ_27710 [livM], MCHIJ_32330 [livM], MCHIJ_09200 [livM]) + MCHIJ_35340 [livH] group (MCHIJ_35340 [livH], MCHIJ_27700 [livH], MCHIJ_32340 [livH], MCHIJ_09210 [livH]) + MCHIJ_09220 [livK] group (MCHIJ_09220 [livK], MCHIJ_35300 [livK], MCHIJ_27690 [livK], MCHIJ_32350 [livK], MCHIJ_35360 [livK], MCHIJ_10610 [livK], MCHIJ_10750 [livK]) (relation type not given).
* Melibiose/Raffinose/Isomaltotriose is linked to MCHIJ_26940 [msmX] (relation type not given).
* Mannitol/D-Sorbitol is linked to MCHIJ_26940 [msmX] (relation type not given).
* Urea is linked to the complex of MCHIJ_42760 [urtE]/MCHIJ_14040 [urtE] + MCHIJ_42750 [urtD] + MCHIJ_14050 [urtC]/MCHIJ_42740 [urtC] + MCHIJ_42730 [urtB]/MCHIJ_14060 [urtB] + MCHIJ_48550 [urtA]/MCHIJ_42720 [urtA]/MCHIJ_14070 [urtA] (relation type not given).
* Sucrose/Maltose/alpha,alpha-Trehalose is linked to MCHIJ_26940 [msmX] (relation type not given).
* Oligopeptide is linked to dppA (relation type not given).
* alpha,alpha-Trehalose/Maltose is linked to the complex of MCHIJ_26930 [thuG] + MCHIJ_26920 [thuF] + MCHIJ_26910 [thuE] (relation type not given).
* Glutathione is linked to the complex of MCHIJ_27450 [gsiA] + oppC + MCHIJ_27470 [gsiC] + MCHIJ_27440 [gsiB] (relation type not given).
* Cellobiose is linked to MCHIJ_26940 [msmX] (relation type not given).
* alpha-1,5-L-Arabinobiose/alpha-1,5-L-Arabinotriose/alpha-1,5-L-Arabinotetraose is linked to MCHIJ_26940 [msmX] (relation type not given).
* Chitobiose is linked to MCHIJ_26940 [msmX] (relation type not given).
* Phospholipid is linked to the complex of mkl/MCHIJ_36790 [mlaF] + yrbE4A group (yrbE4A, yrbE1A, MCHIJ_20260 [mlaE], MCHIJ_20500 [mlaE], MCHIJ_20510 [mlaE], MCHIJ_25700 [mlaE], MCHIJ_25710 [mlaE], MCHIJ_29130 [mlaE], MCHIJ_29150 [mlaE], MCHIJ_36630 [mlaE], MCHIJ_36640 [mlaE], MCHIJ_42490 [mlaE], MCHIJ_42500 [mlaE], MCHIJ_49030 [mlaE], MCHIJ_49040 [mlaE], MCHIJ_50980 [mlaE], MCHIJ_50990 [mlaE], MCHIJ_52570 [mlaE], MCHIJ_00180 [mlaE], MCHIJ_01950 [mlaE], MCHIJ_01960 [mlaE], MCHIJ_02460 [mlaE], MCHIJ_02470 [mlaE], MCHIJ_02630 [mlaE], MCHIJ_02640 [mlaE], MCHIJ_08050 [mlaE], MCHIJ_11560 [mlaE], MCHIJ_11570 [mlaE], MCHIJ_13020 [mlaE], MCHIJ_13040 [mlaE], MCHIJ_52580 [mlaE]) + mce2A group (mce2A, mce3B_1, mce3C, mce3D_2, mce3A, mce3B_2, mce3D_3, lprM, mce3D_4, mce3B_3, mce3D_5, mce3B_4, mce3D_1, mce4C, mce1F, MCHIJ_20270 [mlaD], MCHIJ_20280 [mlaD], MCHIJ_20290 [mlaD], MCHIJ_20300 [mlaD], MCHIJ_20310 [mlaD], MCHIJ_20320 [mlaD], MCHIJ_20440 [mlaD], MCHIJ_20450 [mlaD], MCHIJ_20460 [mlaD], MCHIJ_20470 [mlaD], MCHIJ_20480 [mlaD], MCHIJ_25720 [mlaD], MCHIJ_25760 [mlaD], MCHIJ_25770 [mlaD], MCHIJ_29160 [mlaD], MCHIJ_29170 [mlaD], MCHIJ_29180 [mlaD], MCHIJ_29190 [mlaD], MCHIJ_29200 [mlaD], MCHIJ_29210 [mlaD], MCHIJ_36670 [mlaD], MCHIJ_36700 [mlaD], MCHIJ_42430 [mlaD], MCHIJ_42440 [mlaD], MCHIJ_42460 [mlaD], MCHIJ_42480 [mlaD], MCHIJ_48970 [mlaD], MCHIJ_48980 [mlaD], MCHIJ_48990 [mlaD], MCHIJ_49000 [mlaD], MCHIJ_49010 [mlaD], MCHIJ_50920 [mlaD], MCHIJ_50930 [mlaD], MCHIJ_50950 [mlaD], MCHIJ_50970 [mlaD], MCHIJ_52600 [mlaD], MCHIJ_52610 [mlaD], MCHIJ_52620 [mlaD], MCHIJ_00200 [mlaD], MCHIJ_00210 [mlaD], MCHIJ_00220 [mlaD], MCHIJ_01890 [mlaD], MCHIJ_01900 [mlaD], MCHIJ_01920 [mlaD], MCHIJ_01930 [mlaD], MCHIJ_01940 [mlaD], MCHIJ_02510 [mlaD], MCHIJ_02650 [mlaD], MCHIJ_02660 [mlaD], MCHIJ_02680 [mlaD], MCHIJ_02690 [mlaD], MCHIJ_02700 [mlaD], MCHIJ_08000 [mlaD], MCHIJ_08010 [mlaD], MCHIJ_08020 [mlaD], MCHIJ_08030 [mlaD], MCHIJ_08040 [mlaD], MCHIJ_10690 [mlaD], MCHIJ_10700 [mlaD], MCHIJ_10710 [mlaD], MCHIJ_10720 [mlaD], MCHIJ_10730 [mlaD], MCHIJ_10740 [mlaD], MCHIJ_11510 [mlaD], MCHIJ_11520 [mlaD], MCHIJ_11530 [mlaD], MCHIJ_11540 [mlaD], MCHIJ_11550 [mlaD], MCHIJ_12960 [mlaD], MCHIJ_12970 [mlaD], MCHIJ_12980 [mlaD], MCHIJ_12990 [mlaD], MCHIJ_13000 [mlaD], MCHIJ_13010 [mlaD], MCHIJ_02550 [mlaD], MCHIJ_11500 [mlaD], MCHIJ_02500 [mlaD], MCHIJ_00230 [mlaD], MCHIJ_02540 [mlaD], MCHIJ_02530 [mlaD], MCHIJ_02520 [mlaD], MCHIJ_20490 [mlaD], MCHIJ_00190 [mlaD], MCHIJ_49020 [mlaD], MCHIJ_00240 [mlaD]) (relation type not given).
* Manganese is linked to the complex of MCHIJ_22980 [mntA] + MCHIJ_22990 [mntB] + MCHIJ_22970 [mntC] (relation type not given).
* D-Glucose/D-Mannose is linked to MCHIJ_26940 [msmX] (relation type not given).
* AI-2/D-Ribose/D-Xylose is linked to the complex of MCHIJ_04070 [rbsC]/MCHIJ_04090 [rbsC] + MCHIJ_04080 [rbsB] (relation type not given).
* Cobalt ion is linked to the complex of MCHIJ_18950 [cbiQ] + cbiM + MCHIJ_18940 [cbiO] + cbiN (relation type not given).
* Nickel is linked to the complex of MCHIJ_18950 [cbiQ] + cbiM + MCHIJ_18940 [cbiO] (relation type not given).
* Biotin is linked to the complex of MCHIJ_13070 [bioN] + MCHIJ_13080 [bioM] + MCHIJ_13090 [bioY] (relation type not given).
* Biotin is linked to the complex of MCHIJ_19000 [ecfT]/MCHIJ_31940 [ecfT] + MCHIJ_13090 [bioY] (relation type not given).

## Genes
* MCHIJ_31450: sulfate ABC transporter substrate-binding protein [K23163]
* cysT (MCHIJ_31460): sulfate ABC transporter permease subunit CysT [K02046]
* cysW (MCHIJ_31470): sulfate ABC transporter permease subunit CysW [K02047]
* cysA (MCHIJ_31480): sulfate/thiosulfate import ATP-binding protein CysA [K02045; EC 7.3.2.3]
* MCHIJ_15450: glycine/betaine ABC transporter substrate-binding protein [K15551]
* MCHIJ_15440: ABC transporter permease [K15552]
* MCHIJ_15460: ABC transporter ATP-binding protein [K10831; EC 7.6.2.7]
* MCHIJ_27080: ABC transporter substrate-binding protein [K15553]
* MCHIJ_39060: nitrate ABC transporter substrate-binding protein [K15553]
* MCHIJ_20660: ABC transporter substrate-binding protein [K15553]
* MCHIJ_27070: sulfonate ABC transporter permease [K15554]
* MCHIJ_39050: ABC transporter permease [K15554]
* MCHIJ_20650: ABC transporter permease [K15554]
* ssuB_1 (MCHIJ_27060): aliphatic sulfonate ABC transporter ATP-binding protein [K15555; EC 7.6.2.14]
* ssuB_2 (MCHIJ_39040): aliphatic sulfonates import ATP-binding protein SsuB [K15555; EC 7.6.2.14]
* MCHIJ_20640: nitrate ABC transporter ATP-binding protein [K15555; EC 7.6.2.14]
* modA (MCHIJ_17910): molybdate-binding protein [K02020]
* modB (MCHIJ_17900): molybdate ABC transporter permease [K02018]
* MCHIJ_17890: molybdenum ABC transporter ATP-binding protein [K02017; EC 7.3.2.5]
* MCHIJ_37650: iron ABC transporter substrate-binding protein [K02012]
* MCHIJ_15490: hypothetical protein [K02012]
* MCHIJ_37660: ABC transporter permease [K02011]
* MCHIJ_15500: ABC transporter permease [K02011]
* MCHIJ_37670: ABC transporter [K02010; EC 7.2.2.7]
* MCHIJ_15510: sugar ABC transporter [K02010; EC 7.2.2.7]
* MCHIJ_39720: twin-arginine translocation pathway signal protein [K11069]
* MCHIJ_39740: ABC transporter permease [K11070]
* MCHIJ_39730: ABC transporter permease [K11071]
* potA (MCHIJ_39710): spermidine/putrescine import ATP-binding protein PotA [K11072; EC 7.6.2.11]
* proX (MCHIJ_17210): glycine/betaine ABC transporter substrate-binding protein [K05845]
* MCHIJ_17230: ABC transporter permease [K05846]
* MCHIJ_17240: ABC transporter permease [K05846]
* MCHIJ_17220: proline/glycine betaine ABC transporter ATP-binding protein [K05847; EC 7.6.2.9]
* MCHIJ_26940: ABC transporter ATP-binding protein [K10112; EC 7.5.2.-]
* MCHIJ_26910: ABC transporter substrate-binding protein [K10236]
* MCHIJ_26920: ABC transporter permease [K10237]
* MCHIJ_26930: ABC transporter permease [K10238]
* MCHIJ_20270: MCE-family protein Mce4A [K02067]
* MCHIJ_20280: mammalian cell entry protein [K02067]
* MCHIJ_20290: mammalian cell entry protein [K02067]
* MCHIJ_20300: mammalian cell entry protein [K02067]
* MCHIJ_20310: mammalian cell entry protein [K02067]
* MCHIJ_20320: mammalian cell entry protein [K02067]
* MCHIJ_20440: hypothetical protein [K02067]
* MCHIJ_20450: putative Mce family protein [K02067]
* MCHIJ_20460: putative Mce family protein [K02067]
* MCHIJ_20470: hypothetical protein [K02067]
* MCHIJ_20480: putative Mce family protein [K02067]
* mce2A (MCHIJ_21640): Mce family protein Mce2A [K02067]
* MCHIJ_25720: virulence factor [K02067]
* mce3B_1 (MCHIJ_25730): Mce family protein Mce3B [K02067]
* mce3C (MCHIJ_25740): Mce family protein Mce3C [K02067]
* mce3D_2 (MCHIJ_25750): Mce family protein Mce3D [K02067]
* MCHIJ_25760: mammalian cell entry protein [K02067]
* MCHIJ_25770: mammalian cell entry protein [K02067]
* MCHIJ_29160: virulence factor [K02067]
* MCHIJ_29170: mammalian cell entry protein [K02067]
* MCHIJ_29180: mammalian cell entry protein [K02067]
* MCHIJ_29190: mammalian cell entry protein [K02067]
* MCHIJ_29200: virulence factor Mce [K02067]
* MCHIJ_29210: mammalian cell entry protein [K02067]
* mce3A (MCHIJ_36650): MCE-family protein MCE3A [K02067]
* mce3B_2 (MCHIJ_36660): Mce family protein Mce3B [K02067]
* MCHIJ_36670: mammalian cell entry protein [K02067]
* mce3D_3 (MCHIJ_36680): Mce family protein Mce3D [K02067]
* lprM (MCHIJ_36690): hypothetical protein [K02067]
* MCHIJ_36700: mammalian cell entry protein [K02067]
* MCHIJ_42430: mammalian cell entry protein [K02067]
* MCHIJ_42440: mammalian cell entry protein [K02067]
* mce3D_4 (MCHIJ_42450): Mce family protein Mce3D [K02067]
* MCHIJ_42460: mammalian cell entry protein [K02067]
* mce3B_3 (MCHIJ_42470): Mce family protein Mce3B [K02067]
* MCHIJ_42480: virulence factor [K02067]
* MCHIJ_48970: hypothetical protein [K02067]
* MCHIJ_48980: hypothetical protein [K02067]
* MCHIJ_48990: putative MCE family protein [K02067]
* MCHIJ_49000: hypothetical protein [K02067]
* MCHIJ_49010: hypothetical protein [K02067]
* MCHIJ_50920: mammalian cell entry protein [K02067]
* MCHIJ_50930: mammalian cell entry protein [K02067]
* mce3D_5 (MCHIJ_50940): Mce family protein Mce3D [K02067]
* MCHIJ_50950: mammalian cell entry protein [K02067]
* mce3B_4 (MCHIJ_50960): Mce family protein Mce3B [K02067]
* MCHIJ_50970: virulence factor [K02067]
* MCHIJ_52600: mammalian cell entry protein [K02067]
* MCHIJ_52610: putative MCE family protein [K02067]
* MCHIJ_52620: putative MCE family protein [K02067]
* MCHIJ_00200: mammalian cell entry protein [K02067]
* MCHIJ_00210: putative MCE family protein [K02067]
* MCHIJ_00220: putative MCE family protein [K02067]
* MCHIJ_01890: mammalian cell entry protein [K02067]
* MCHIJ_01900: mammalian cell entry protein [K02067]
* mce3D_1 (MCHIJ_01910): Mce family protein Mce3D [K02067]
* MCHIJ_01920: mammalian cell entry protein [K02067]
* MCHIJ_01930: mammalian cell entry protein [K02067]
* MCHIJ_01940: virulence factor [K02067]
* MCHIJ_02510: mammalian cell entry protein [K02067]
* MCHIJ_02650: hypothetical protein [K02067]
* MCHIJ_02660: ABC transporter substrate-binding protein [K02067]
* mce4C (MCHIJ_02670): Mce family protein Mce4C [K02067]
* MCHIJ_02680: hypothetical protein [K02067]
* MCHIJ_02690: hypothetical protein [K02067]
* MCHIJ_02700: hypothetical protein [K02067]
* mce1F (MCHIJ_07990): mammalian cell entry protein [K02067]
* MCHIJ_08000: mammalian cell entry protein [K02067]
* MCHIJ_08010: mammalian cell entry protein [K02067]
* MCHIJ_08020: mammalian cell entry protein [K02067]
* MCHIJ_08030: mammalian cell entry protein [K02067]
* MCHIJ_08040: virulence factor Mce family protein [K02067]
* MCHIJ_10690: virulence factor Mce [K02067]
* MCHIJ_10700: mammalian cell entry protein [K02067]
* MCHIJ_10710: mammalian cell entry protein [K02067]
* MCHIJ_10720: mammalian cell entry protein [K02067]
* MCHIJ_10730: mammalian cell entry protein [K02067]
* MCHIJ_10740: virulence factor Mce family protein [K02067]
* MCHIJ_11510: putative Mce family protein [K02067]
* MCHIJ_11520: mammalian cell entry protein [K02067]
* MCHIJ_11530: putative MCE family protein [K02067]
* MCHIJ_11540: putative MCE family protein [K02067]
* MCHIJ_11550: hypothetical protein [K02067]
* MCHIJ_12960: virulence factor Mce [K02067]
* MCHIJ_12970: mammalian cell entry protein [K02067]
* MCHIJ_12980: mammalian cell entry protein [K02067]
* MCHIJ_12990: mammalian cell entry protein [K02067]
* MCHIJ_13000: mammalian cell entry protein [K02067]
* MCHIJ_13010: virulence factor Mce family protein [K02067]
* MCHIJ_02550: mammalian cell entry protein [K02067]
* MCHIJ_11500: putative Mce family protein [K02067]
* MCHIJ_02500: mammalian cell entry protein [K02067]
* MCHIJ_00230: putative Mce family protein [K02067]
* MCHIJ_02540: mammalian cell entry protein [K02067]
* MCHIJ_02530: mammalian cell entry protein [K02067]
* MCHIJ_02520: mammalian cell entry protein [K02067]
* MCHIJ_20490: hypothetical protein [K02067]
* MCHIJ_00190: hypothetical protein [K02067]
* MCHIJ_49020: hypothetical protein [K02067]
* MCHIJ_00240: putative Mce family protein [K02067]
* yrbE4A (MCHIJ_20250): ABC transporter permease [K02066]
* MCHIJ_20260: ABC transporter permease [K02066]
* MCHIJ_20500: putative YrbE family protein [K02066]
* MCHIJ_20510: putative YrbE family protein [K02066]
* MCHIJ_25700: ABC transporter permease [K02066]
* MCHIJ_25710: ABC transporter permease [K02066]
* MCHIJ_29130: ABC transporter permease [K02066]
* MCHIJ_29150: hypothetical protein [K02066]
* MCHIJ_36630: ABC transporter permease [K02066]
* MCHIJ_36640: ABC transporter permease [K02066]
* MCHIJ_42490: ABC transporter permease [K02066]
* MCHIJ_42500: ABC transporter permease [K02066]
* MCHIJ_49030: putative YrbE family protein [K02066]
* MCHIJ_49040: putative YrbE family protein [K02066]
* MCHIJ_50980: ABC transporter permease [K02066]
* MCHIJ_50990: ABC transporter permease [K02066]
* MCHIJ_52570: ABC transporter [K02066]
* MCHIJ_00180: hypothetical protein [K02066]
* MCHIJ_01950: ABC transporter permease [K02066]
* MCHIJ_01960: ABC transporter permease [K02066]
* MCHIJ_02460: ABC transporter [K02066]
* MCHIJ_02470: ABC transporter permease [K02066]
* MCHIJ_02630: ABC transporter permease [K02066]
* MCHIJ_02640: ABC transporter permease [K02066]
* MCHIJ_08050: ABC transporter permease [K02066]
* yrbE1A (MCHIJ_08060): membrane protein [K02066]
* MCHIJ_11560: ABC transporter permease [K02066]
* MCHIJ_11570: ABC transporter [K02066]
* MCHIJ_13020: ABC transporter permease [K02066]
* MCHIJ_13040: hypothetical protein [K02066]
* MCHIJ_52580: hypothetical protein [K02066]
* MCHIJ_36790: ABC transporter ATP-binding protein [K02065]
* mkl (MCHIJ_01450): putative ribonucleotide transport ATP-binding protein mkl [K02065]
* MCHIJ_04080: hypothetical protein [K10439]
* MCHIJ_04070: monosaccharide-transporting ATPase [K10440]
* MCHIJ_04090: hypothetical protein [K10440]
* MCHIJ_21850: phosphate ABC transporter substrate-binding protein [K02040]
* MCHIJ_21840: phosphate transport system permease protein [K02037]
* pstA (MCHIJ_21830): phosphate transport system permease protein PstA [K02038]
* pstB (MCHIJ_21820): phosphate import ATP-binding protein PstB [K02036; EC 7.3.2.1]
* phnD_1 (MCHIJ_35980): putative selenate ABC transporter substrate-binding protein [K02044]
* phnD_2 (MCHIJ_38610): phosphate-import protein PhnD [K02044]
* phnE_1 (MCHIJ_36000): phosphonate transporter PhnE [K02042]
* phnE_2 (MCHIJ_38630): phosphate-import permease protein PhnE [K02042]
* phnC_1 (MCHIJ_35990): phosphate-import ATP-binding protein PhnC [K02041; EC 7.3.2.2]
* phnC_2 (MCHIJ_38620): phosphate-import ATP-binding protein PhnC [K02041; EC 7.3.2.2]
* MCHIJ_24870: glutamine ABC transporter permease [K10036]
* MCHIJ_24880: glutamine ABC transporter ATP-binding protein [K10038; EC 7.4.2.1]
* MCHIJ_43990: glutamate-binding protein [K10005]
* MCHIJ_44000: glutamate ABC transporter permease [K10006]
* MCHIJ_44010: glutamate ABC transporter permease [K10007]
* MCHIJ_43980: arginine ABC transporter ATP-binding protein [K10008; EC 7.4.2.1]
* MCHIJ_17440: ABC transporter substrate-binding protein [K02424]
* MCHIJ_17430: ABC transporter ATP-binding protein [K10010; EC 7.4.2.1]
* MCHIJ_09220: amino acid ABC transporter [K01999]
* MCHIJ_35300: amino acid ABC transporter substrate-binding protein [K01999]
* MCHIJ_27690: ABC transporter substrate-binding protein [K01999]
* MCHIJ_32350: amino acid ABC transporter [K01999]
* MCHIJ_35360: branched chain amino acid ABC transporter substrate-binding protein [K01999]
* MCHIJ_10610: hypothetical protein [K01999]
* MCHIJ_10750: hypothetical protein [K01999]
* MCHIJ_35340: hypothetical protein [K01997]
* MCHIJ_27700: branched-chain amino acid ABC transporter permease [K01997]
* MCHIJ_32340: branched-chain amino acid ABC transporter permease [K01997]
* MCHIJ_09210: branched-chain amino acid ABC transporter permease [K01997]
* MCHIJ_35330: branched-chain amino acid ABC transporter permease [K01998]
* MCHIJ_27710: branched-chain amino acid ABC transporter permease [K01998]
* MCHIJ_32330: branched-chain amino acid ABC transporter permease [K01998]
* MCHIJ_09200: branched-chain amino acid ABC transporter permease [K01998]
* MCHIJ_35320: hypothetical protein [K01995]
* livG (MCHIJ_27720): ABC transporter ATP-binding protein [K01995]
* MCHIJ_32320: ABC transporter ATP-binding protein [K01995]
* MCHIJ_09190: ABC transporter ATP-binding protein [K01995]
* MCHIJ_27730: ABC transporter ATP-binding protein [K01996]
* MCHIJ_32310: ABC transporter ATP-binding protein [K01996]
* MCHIJ_35310: ABC transporter ATP-binding protein [K01996]
* MCHIJ_09180: ABC transporter ATP-binding protein [K01996]
* MCHIJ_48550: hypothetical protein [K11959]
* MCHIJ_42720: urea ABC transporter substrate-binding protein [K11959]
* MCHIJ_14070: ABC transporter substrate-binding protein [K11959]
* MCHIJ_42730: branched-chain amino acid ABC transporter permease [K11960]
* MCHIJ_14060: hypothetical protein [K11960]
* MCHIJ_14050: metal-dependent hydrolase [K11961]
* MCHIJ_42740: urea ABC transporter permease subunit UrtC [K11961]
* MCHIJ_42750: ABC transporter ATP-binding protein [K11962]
* MCHIJ_42760: ABC transporter ATP-binding protein [K11963]
* MCHIJ_14040: ABC transporter ATP-binding protein [K11963]
* dppA (MCHIJ_18410): peptide ABC transporter substrate-binding protein [K15580]
* MCHIJ_27440: hypothetical protein [K13889]
* MCHIJ_27470: peptide ABC transporter permease [K13890]
* oppC (MCHIJ_27460): ABC transporter permease [K13891]
* MCHIJ_27450: putative ABC transporter ATP-binding protein [K13892]
* MCHIJ_22970: metal ABC transporter substrate-binding protein [K11601]
* MCHIJ_22990: membrane protein [K11602]
* MCHIJ_22980: ABC transporter [K11603; EC 7.2.2.5]
* cbiN (MCHIJ_18960): cobalt transport protein CbiN [K02009]
* cbiM (MCHIJ_18970): cobalt transport protein CbiM [K02007]
* MCHIJ_18950: hypothetical protein [K02008]
* MCHIJ_18940: putative ABC transporter ATP-binding protein [K02006]
* MCHIJ_13090: biotin transporter BioY [K03523]
* MCHIJ_13070: hypothetical protein [K16783]
* MCHIJ_13080: ABC transporter ATPase [K16784; EC 7.6.2.-]
* MCHIJ_19000: ABC transporter [K16785]
* MCHIJ_31940: hypothetical protein [K16785]
* MCHIJ_16870: sugar ABC transporter permease [K09690]
* MCHIJ_16890: ABC transporter ATP-binding protein [K09691; EC 7.5.2.14]
* ftsX (MCHIJ_47990): cell division protein FtsX [K09811]
* ftsE (MCHIJ_48000): cell division ATP-binding protein FtsE [K09812]
* irtA (MCHIJ_38000): iron import ATP-binding/permease protein IrtA [K14698; EC 7.-.-.-]
* MCHIJ_37990: ABC transporter ATP-binding protein [K14699; EC 7.-.-.-]
* MCHIJ_27330: ABC transporter ATP-binding protein [K18887]
* cydC (MCHIJ_40330): thiol reductant ABC exporter subunit CydC [K16012]
* cydD (MCHIJ_40320): thiol reductant ABC exporter subunit CydD [K16013]
* MCHIJ_37440: ABC transporter permease [K02471]
